Fatty acid biosynthesis in Cinara cedri

Class: Lipid metabolism. Proteins placed by automatic annotation (unreviewed entries).

Member: 3-hydroxyacyl-[acyl-carrier-protein] dehydratase (EC 4.2.1.59); 3-oxoacyl-[acyl-carrier-protein] reductase (EC 1.1.1.100); beta-ketoacyl-[acyl-carrier-protein] synthase I (EC 2.3.1.41); enoyl-[acyl-carrier-protein] reductase (NADPH, Re-specific) (EC 1.3.1.39); enoyl-[acyl-carrier-protein] reductase (EC 1.3.1.104); oleoyl-[acyl-carrier-protein] hydrolase (EC 3.1.2.14); [acyl-carrier-protein] S-acetyltransferase (EC 2.3.1.38). Genes: CINCED_3A014905 (A0A5E4MHE8)
  a (3R)-hydroxyacyl-[ACP] = a (2E)-enoyl-[ACP] + H2O [RHEA:13097]
  (3R)-hydroxydecanoyl-[ACP] = (2E)-decenoyl-[ACP] + H2O [RHEA:41860]
  a (3R)-hydroxyacyl-[ACP] + NADP(+) = a 3-oxoacyl-[ACP] + NADPH + H(+) [RHEA:17397]
  a fatty acyl-[ACP] + malonyl-[ACP] + H(+) = a 3-oxoacyl-[ACP] + holo-[ACP] + CO2 [RHEA:22836]
  hexanoyl-[ACP] + malonyl-[ACP] + H(+) = 3-oxooctanoyl-[ACP] + holo-[ACP] + CO2 [RHEA:41836]
  tetradecanoyl-[ACP] + malonyl-[ACP] + H(+) = 3-oxohexadecanoyl-[ACP] + holo-[ACP] + CO2 [RHEA:41900]
  dodecanoyl-[ACP] + malonyl-[ACP] + H(+) = 3-oxotetradecanoyl-[ACP] + holo-[ACP] + CO2 [RHEA:41884]
  decanoyl-[ACP] + malonyl-[ACP] + H(+) = 3-oxododecanoyl-[ACP] + holo-[ACP] + CO2 [RHEA:41868]
  octanoyl-[ACP] + malonyl-[ACP] + H(+) = 3-oxodecanoyl-[ACP] + holo-[ACP] + CO2 [RHEA:41852]
  butanoyl-[ACP] + malonyl-[ACP] + H(+) = 3-oxohexanoyl-[ACP] + holo-[ACP] + CO2 [RHEA:41820]
  a 2,3-saturated acyl-[ACP] + NADP(+) = a (2E)-enoyl-[ACP] + NADPH + H(+) [RHEA:22564]
  (3R)-hydroxyhexadecanoyl-[ACP] = (2E)-hexadecenoyl-[ACP] + H2O [RHEA:41908]
  3-oxooctanoyl-[ACP] + NADPH + H(+) = (3R)-hydroxyoctanoyl-[ACP] + NADP(+) [RHEA:41840]
  (3R)-hydroxytetradecanoyl-[ACP] = (2E)-tetradecenoyl-[ACP] + H2O [RHEA:41892]
  (3R)-hydroxybutanoyl-[ACP] = (2E)-butenoyl-[ACP] + H2O [RHEA:41808]
  (3R)-hydroxyhexanoyl-[ACP] = (2E)-hexenoyl-[ACP] + H2O [RHEA:41828]
  3-oxodecanoyl-[ACP] + NADPH + H(+) = (3R)-hydroxydecanoyl-[ACP] + NADP(+) [RHEA:41856]
  (2E)-butenoyl-[ACP] + NADPH + H(+) = butanoyl-[ACP] + NADP(+) [RHEA:41812]
  3-oxobutanoyl-[ACP] + NADPH + H(+) = (3R)-hydroxybutanoyl-[ACP] + NADP(+) [RHEA:41804]
  3-oxohexadecanoyl-[ACP] + NADPH + H(+) = (3R)-hydroxyhexadecanoyl-[ACP] + NADP(+) [RHEA:41904]
  3-oxohexanoyl-[ACP] + NADPH + H(+) = (3R)-hydroxyhexanoyl-[ACP] + NADP(+) [RHEA:41824]
  hexadecanoyl-[ACP] + malonyl-[ACP] + H(+) = 3-oxooctadecanoyl-[ACP] + holo-[ACP] + CO2 [RHEA:41916]
  (3R)-hydroxydodecanoyl-[ACP] = (2E)-dodecenoyl-[ACP] + H2O [RHEA:41876]
  (3R)-hydroxyoctanoyl-[ACP] = (2E)-octenoyl-[ACP] + H2O [RHEA:41844]
  3-oxooctadecanoyl-[ACP] + NADPH + H(+) = (3R)-hydroxyoctadecanoyl-[ACP] + NADP(+) [RHEA:41920]
  hexadecanoyl-[ACP] + H2O = hexadecanoate + holo-[ACP] + H(+) [RHEA:41932]
  tetradecanoyl-[ACP] + H2O = tetradecanoate + holo-[ACP] + H(+) [RHEA:30123]
  (2E)-hexenoyl-[ACP] + NADPH + H(+) = hexanoyl-[ACP] + NADP(+) [RHEA:41832]
  (2E)-hexadecenoyl-[ACP] + NADPH + H(+) = hexadecanoyl-[ACP] + NADP(+) [RHEA:41912]
  (2E)-decenoyl-[ACP] + NADPH + H(+) = decanoyl-[ACP] + NADP(+) [RHEA:41864]
  (2E)-dodecenoyl-[ACP] + NADPH + H(+) = dodecanoyl-[ACP] + NADP(+) [RHEA:41880]
  (2E)-octenoyl-[ACP] + NADPH + H(+) = octanoyl-[ACP] + NADP(+) [RHEA:41848]
  (3R)-hydroxyoctadecanoyl-[ACP] = (2E)-octadecenoyl-[ACP] + H2O [RHEA:41924]
  (2E)-octadecenoyl-[ACP] + NADPH + H(+) = octadecanoyl-[ACP] + NADP(+) [RHEA:41928]
  acetyl-[ACP] + malonyl-[ACP] + H(+) = 3-oxobutanoyl-[ACP] + holo-[ACP] + CO2 [RHEA:41800]
  3-oxotetradecanoyl-[ACP] + NADPH + H(+) = (3R)-hydroxytetradecanoyl-[ACP] + NADP(+) [RHEA:41888]
  3-oxododecanoyl-[ACP] + NADPH + H(+) = (3R)-hydroxydodecanoyl-[ACP] + NADP(+) [RHEA:41872]
  holo-[ACP] + acetyl-CoA = acetyl-[ACP] + CoA [RHEA:41788]
  (2E)-tetradecenoyl-[ACP] + NADPH + H(+) = tetradecanoyl-[ACP] + NADP(+) [RHEA:41896]
Member: 3-hydroxyacyl-[acyl-carrier-protein] dehydratase (EC 4.2.1.59); 3-oxoacyl-[acyl-carrier-protein] reductase (EC 1.1.1.100); beta-ketoacyl-[acyl-carrier-protein] synthase I (EC 2.3.1.41); enoyl-[acyl-carrier-protein] reductase (NADPH, Re-specific) (EC 1.3.1.39); enoyl-[acyl-carrier-protein] reductase (EC 1.3.1.104); oleoyl-[acyl-carrier-protein] hydrolase (EC 3.1.2.14); [acyl-carrier-protein] S-acetyltransferase (EC 2.3.1.38). Genes: CINCED_3A014905 (A0A5E4MKE5)
  a (3R)-hydroxyacyl-[ACP] = a (2E)-enoyl-[ACP] + H2O [RHEA:13097]
  (3R)-hydroxydecanoyl-[ACP] = (2E)-decenoyl-[ACP] + H2O [RHEA:41860]
  a (3R)-hydroxyacyl-[ACP] + NADP(+) = a 3-oxoacyl-[ACP] + NADPH + H(+) [RHEA:17397]
  a fatty acyl-[ACP] + malonyl-[ACP] + H(+) = a 3-oxoacyl-[ACP] + holo-[ACP] + CO2 [RHEA:22836]
  octanoyl-[ACP] + malonyl-[ACP] + H(+) = 3-oxodecanoyl-[ACP] + holo-[ACP] + CO2 [RHEA:41852]
  hexanoyl-[ACP] + malonyl-[ACP] + H(+) = 3-oxooctanoyl-[ACP] + holo-[ACP] + CO2 [RHEA:41836]
  decanoyl-[ACP] + malonyl-[ACP] + H(+) = 3-oxododecanoyl-[ACP] + holo-[ACP] + CO2 [RHEA:41868]
  tetradecanoyl-[ACP] + malonyl-[ACP] + H(+) = 3-oxohexadecanoyl-[ACP] + holo-[ACP] + CO2 [RHEA:41900]
  dodecanoyl-[ACP] + malonyl-[ACP] + H(+) = 3-oxotetradecanoyl-[ACP] + holo-[ACP] + CO2 [RHEA:41884]
  butanoyl-[ACP] + malonyl-[ACP] + H(+) = 3-oxohexanoyl-[ACP] + holo-[ACP] + CO2 [RHEA:41820]
  a 2,3-saturated acyl-[ACP] + NADP(+) = a (2E)-enoyl-[ACP] + NADPH + H(+) [RHEA:22564]
  (3R)-hydroxyhexadecanoyl-[ACP] = (2E)-hexadecenoyl-[ACP] + H2O [RHEA:41908]
  (3R)-hydroxyoctanoyl-[ACP] = (2E)-octenoyl-[ACP] + H2O [RHEA:41844]
  (2E)-butenoyl-[ACP] + NADPH + H(+) = butanoyl-[ACP] + NADP(+) [RHEA:41812]
  3-oxooctanoyl-[ACP] + NADPH + H(+) = (3R)-hydroxyoctanoyl-[ACP] + NADP(+) [RHEA:41840]
  (3R)-hydroxydodecanoyl-[ACP] = (2E)-dodecenoyl-[ACP] + H2O [RHEA:41876]
  (3R)-hydroxybutanoyl-[ACP] = (2E)-butenoyl-[ACP] + H2O [RHEA:41808]
  3-oxohexanoyl-[ACP] + NADPH + H(+) = (3R)-hydroxyhexanoyl-[ACP] + NADP(+) [RHEA:41824]
  hexadecanoyl-[ACP] + malonyl-[ACP] + H(+) = 3-oxooctadecanoyl-[ACP] + holo-[ACP] + CO2 [RHEA:41916]
  3-oxobutanoyl-[ACP] + NADPH + H(+) = (3R)-hydroxybutanoyl-[ACP] + NADP(+) [RHEA:41804]
  (3R)-hydroxyhexanoyl-[ACP] = (2E)-hexenoyl-[ACP] + H2O [RHEA:41828]
  3-oxodecanoyl-[ACP] + NADPH + H(+) = (3R)-hydroxydecanoyl-[ACP] + NADP(+) [RHEA:41856]
  (3R)-hydroxytetradecanoyl-[ACP] = (2E)-tetradecenoyl-[ACP] + H2O [RHEA:41892]
  3-oxohexadecanoyl-[ACP] + NADPH + H(+) = (3R)-hydroxyhexadecanoyl-[ACP] + NADP(+) [RHEA:41904]
  (2E)-decenoyl-[ACP] + NADPH + H(+) = decanoyl-[ACP] + NADP(+) [RHEA:41864]
  (2E)-dodecenoyl-[ACP] + NADPH + H(+) = dodecanoyl-[ACP] + NADP(+) [RHEA:41880]
  3-oxododecanoyl-[ACP] + NADPH + H(+) = (3R)-hydroxydodecanoyl-[ACP] + NADP(+) [RHEA:41872]
  (2E)-octenoyl-[ACP] + NADPH + H(+) = octanoyl-[ACP] + NADP(+) [RHEA:41848]
  (3R)-hydroxyoctadecanoyl-[ACP] = (2E)-octadecenoyl-[ACP] + H2O [RHEA:41924]
  acetyl-[ACP] + malonyl-[ACP] + H(+) = 3-oxobutanoyl-[ACP] + holo-[ACP] + CO2 [RHEA:41800]
  3-oxotetradecanoyl-[ACP] + NADPH + H(+) = (3R)-hydroxytetradecanoyl-[ACP] + NADP(+) [RHEA:41888]
  hexadecanoyl-[ACP] + H2O = hexadecanoate + holo-[ACP] + H(+) [RHEA:41932]
  (2E)-tetradecenoyl-[ACP] + NADPH + H(+) = tetradecanoyl-[ACP] + NADP(+) [RHEA:41896]
  (2E)-hexenoyl-[ACP] + NADPH + H(+) = hexanoyl-[ACP] + NADP(+) [RHEA:41832]
  (2E)-hexadecenoyl-[ACP] + NADPH + H(+) = hexadecanoyl-[ACP] + NADP(+) [RHEA:41912]
  3-oxooctadecanoyl-[ACP] + NADPH + H(+) = (3R)-hydroxyoctadecanoyl-[ACP] + NADP(+) [RHEA:41920]
  (2E)-octadecenoyl-[ACP] + NADPH + H(+) = octadecanoyl-[ACP] + NADP(+) [RHEA:41928]
  holo-[ACP] + acetyl-CoA = acetyl-[ACP] + CoA [RHEA:41788]
  tetradecanoyl-[ACP] + H2O = tetradecanoate + holo-[ACP] + H(+) [RHEA:30123]
Member: 3-hydroxyacyl-[acyl-carrier-protein] dehydratase (EC 4.2.1.59); 3-oxoacyl-[acyl-carrier-protein] reductase (EC 1.1.1.100); beta-ketoacyl-[acyl-carrier-protein] synthase I (EC 2.3.1.41); enoyl-[acyl-carrier-protein] reductase (NADPH, Re-specific) (EC 1.3.1.39); enoyl-[acyl-carrier-protein] reductase (EC 1.3.1.104); oleoyl-[acyl-carrier-protein] hydrolase (EC 3.1.2.14); [acyl-carrier-protein] S-acetyltransferase (EC 2.3.1.38). Genes: CINCED_3A014905 (A0A5E4MCJ9)
  a (3R)-hydroxyacyl-[ACP] = a (2E)-enoyl-[ACP] + H2O [RHEA:13097]
  (3R)-hydroxydecanoyl-[ACP] = (2E)-decenoyl-[ACP] + H2O [RHEA:41860]
  a (3R)-hydroxyacyl-[ACP] + NADP(+) = a 3-oxoacyl-[ACP] + NADPH + H(+) [RHEA:17397]
  a fatty acyl-[ACP] + malonyl-[ACP] + H(+) = a 3-oxoacyl-[ACP] + holo-[ACP] + CO2 [RHEA:22836]
  decanoyl-[ACP] + malonyl-[ACP] + H(+) = 3-oxododecanoyl-[ACP] + holo-[ACP] + CO2 [RHEA:41868]
  hexanoyl-[ACP] + malonyl-[ACP] + H(+) = 3-oxooctanoyl-[ACP] + holo-[ACP] + CO2 [RHEA:41836]
  octanoyl-[ACP] + malonyl-[ACP] + H(+) = 3-oxodecanoyl-[ACP] + holo-[ACP] + CO2 [RHEA:41852]
  tetradecanoyl-[ACP] + malonyl-[ACP] + H(+) = 3-oxohexadecanoyl-[ACP] + holo-[ACP] + CO2 [RHEA:41900]
  dodecanoyl-[ACP] + malonyl-[ACP] + H(+) = 3-oxotetradecanoyl-[ACP] + holo-[ACP] + CO2 [RHEA:41884]
  butanoyl-[ACP] + malonyl-[ACP] + H(+) = 3-oxohexanoyl-[ACP] + holo-[ACP] + CO2 [RHEA:41820]
  a 2,3-saturated acyl-[ACP] + NADP(+) = a (2E)-enoyl-[ACP] + NADPH + H(+) [RHEA:22564]
  (3R)-hydroxyhexadecanoyl-[ACP] = (2E)-hexadecenoyl-[ACP] + H2O [RHEA:41908]
  (3R)-hydroxytetradecanoyl-[ACP] = (2E)-tetradecenoyl-[ACP] + H2O [RHEA:41892]
  3-oxohexanoyl-[ACP] + NADPH + H(+) = (3R)-hydroxyhexanoyl-[ACP] + NADP(+) [RHEA:41824]
  hexadecanoyl-[ACP] + malonyl-[ACP] + H(+) = 3-oxooctadecanoyl-[ACP] + holo-[ACP] + CO2 [RHEA:41916]
  3-oxooctanoyl-[ACP] + NADPH + H(+) = (3R)-hydroxyoctanoyl-[ACP] + NADP(+) [RHEA:41840]
  (3R)-hydroxyoctanoyl-[ACP] = (2E)-octenoyl-[ACP] + H2O [RHEA:41844]
  (3R)-hydroxybutanoyl-[ACP] = (2E)-butenoyl-[ACP] + H2O [RHEA:41808]
  (3R)-hydroxydodecanoyl-[ACP] = (2E)-dodecenoyl-[ACP] + H2O [RHEA:41876]
  (3R)-hydroxyhexanoyl-[ACP] = (2E)-hexenoyl-[ACP] + H2O [RHEA:41828]
  3-oxodecanoyl-[ACP] + NADPH + H(+) = (3R)-hydroxydecanoyl-[ACP] + NADP(+) [RHEA:41856]
  3-oxobutanoyl-[ACP] + NADPH + H(+) = (3R)-hydroxybutanoyl-[ACP] + NADP(+) [RHEA:41804]
  3-oxohexadecanoyl-[ACP] + NADPH + H(+) = (3R)-hydroxyhexadecanoyl-[ACP] + NADP(+) [RHEA:41904]
  (2E)-butenoyl-[ACP] + NADPH + H(+) = butanoyl-[ACP] + NADP(+) [RHEA:41812]
  3-oxooctadecanoyl-[ACP] + NADPH + H(+) = (3R)-hydroxyoctadecanoyl-[ACP] + NADP(+) [RHEA:41920]
  tetradecanoyl-[ACP] + H2O = tetradecanoate + holo-[ACP] + H(+) [RHEA:30123]
  (2E)-octenoyl-[ACP] + NADPH + H(+) = octanoyl-[ACP] + NADP(+) [RHEA:41848]
  (3R)-hydroxyoctadecanoyl-[ACP] = (2E)-octadecenoyl-[ACP] + H2O [RHEA:41924]
  (2E)-hexenoyl-[ACP] + NADPH + H(+) = hexanoyl-[ACP] + NADP(+) [RHEA:41832]
  (2E)-hexadecenoyl-[ACP] + NADPH + H(+) = hexadecanoyl-[ACP] + NADP(+) [RHEA:41912]
  (2E)-tetradecenoyl-[ACP] + NADPH + H(+) = tetradecanoyl-[ACP] + NADP(+) [RHEA:41896]
  hexadecanoyl-[ACP] + H2O = hexadecanoate + holo-[ACP] + H(+) [RHEA:41932]
  acetyl-[ACP] + malonyl-[ACP] + H(+) = 3-oxobutanoyl-[ACP] + holo-[ACP] + CO2 [RHEA:41800]
  3-oxotetradecanoyl-[ACP] + NADPH + H(+) = (3R)-hydroxytetradecanoyl-[ACP] + NADP(+) [RHEA:41888]
  3-oxododecanoyl-[ACP] + NADPH + H(+) = (3R)-hydroxydodecanoyl-[ACP] + NADP(+) [RHEA:41872]
  (2E)-decenoyl-[ACP] + NADPH + H(+) = decanoyl-[ACP] + NADP(+) [RHEA:41864]
  (2E)-dodecenoyl-[ACP] + NADPH + H(+) = dodecanoyl-[ACP] + NADP(+) [RHEA:41880]
  (2E)-octadecenoyl-[ACP] + NADPH + H(+) = octadecanoyl-[ACP] + NADP(+) [RHEA:41928]
  holo-[ACP] + acetyl-CoA = acetyl-[ACP] + CoA [RHEA:41788]
Member: 3-hydroxyacyl-[acyl-carrier-protein] dehydratase (EC 4.2.1.59); 3-oxoacyl-[acyl-carrier-protein] reductase (EC 1.1.1.100); beta-ketoacyl-[acyl-carrier-protein] synthase I (EC 2.3.1.41); enoyl-[acyl-carrier-protein] reductase (NADPH, Re-specific) (EC 1.3.1.39); enoyl-[acyl-carrier-protein] reductase (EC 1.3.1.104); [acyl-carrier-protein] S-acetyltransferase (EC 2.3.1.38); oleoyl-[acyl-carrier-protein] hydrolase (EC 3.1.2.14). Genes: CINCED_3A014905 (A0A5E4MC57)
  a (3R)-hydroxyacyl-[ACP] = a (2E)-enoyl-[ACP] + H2O [RHEA:13097]
  (3R)-hydroxydecanoyl-[ACP] = (2E)-decenoyl-[ACP] + H2O [RHEA:41860]
  a (3R)-hydroxyacyl-[ACP] + NADP(+) = a 3-oxoacyl-[ACP] + NADPH + H(+) [RHEA:17397]
  a fatty acyl-[ACP] + malonyl-[ACP] + H(+) = a 3-oxoacyl-[ACP] + holo-[ACP] + CO2 [RHEA:22836]
  tetradecanoyl-[ACP] + malonyl-[ACP] + H(+) = 3-oxohexadecanoyl-[ACP] + holo-[ACP] + CO2 [RHEA:41900]
  decanoyl-[ACP] + malonyl-[ACP] + H(+) = 3-oxododecanoyl-[ACP] + holo-[ACP] + CO2 [RHEA:41868]
  hexanoyl-[ACP] + malonyl-[ACP] + H(+) = 3-oxooctanoyl-[ACP] + holo-[ACP] + CO2 [RHEA:41836]
  dodecanoyl-[ACP] + malonyl-[ACP] + H(+) = 3-oxotetradecanoyl-[ACP] + holo-[ACP] + CO2 [RHEA:41884]
  octanoyl-[ACP] + malonyl-[ACP] + H(+) = 3-oxodecanoyl-[ACP] + holo-[ACP] + CO2 [RHEA:41852]
  butanoyl-[ACP] + malonyl-[ACP] + H(+) = 3-oxohexanoyl-[ACP] + holo-[ACP] + CO2 [RHEA:41820]
  a 2,3-saturated acyl-[ACP] + NADP(+) = a (2E)-enoyl-[ACP] + NADPH + H(+) [RHEA:22564]
  (3R)-hydroxyhexadecanoyl-[ACP] = (2E)-hexadecenoyl-[ACP] + H2O [RHEA:41908]
  (3R)-hydroxyhexanoyl-[ACP] = (2E)-hexenoyl-[ACP] + H2O [RHEA:41828]
  3-oxodecanoyl-[ACP] + NADPH + H(+) = (3R)-hydroxydecanoyl-[ACP] + NADP(+) [RHEA:41856]
  (3R)-hydroxybutanoyl-[ACP] = (2E)-butenoyl-[ACP] + H2O [RHEA:41808]
  (3R)-hydroxytetradecanoyl-[ACP] = (2E)-tetradecenoyl-[ACP] + H2O [RHEA:41892]
  3-oxohexanoyl-[ACP] + NADPH + H(+) = (3R)-hydroxyhexanoyl-[ACP] + NADP(+) [RHEA:41824]
  hexadecanoyl-[ACP] + malonyl-[ACP] + H(+) = 3-oxooctadecanoyl-[ACP] + holo-[ACP] + CO2 [RHEA:41916]
  3-oxooctanoyl-[ACP] + NADPH + H(+) = (3R)-hydroxyoctanoyl-[ACP] + NADP(+) [RHEA:41840]
  (3R)-hydroxydodecanoyl-[ACP] = (2E)-dodecenoyl-[ACP] + H2O [RHEA:41876]
  3-oxohexadecanoyl-[ACP] + NADPH + H(+) = (3R)-hydroxyhexadecanoyl-[ACP] + NADP(+) [RHEA:41904]
  (3R)-hydroxyoctanoyl-[ACP] = (2E)-octenoyl-[ACP] + H2O [RHEA:41844]
  3-oxobutanoyl-[ACP] + NADPH + H(+) = (3R)-hydroxybutanoyl-[ACP] + NADP(+) [RHEA:41804]
  (2E)-butenoyl-[ACP] + NADPH + H(+) = butanoyl-[ACP] + NADP(+) [RHEA:41812]
  3-oxooctadecanoyl-[ACP] + NADPH + H(+) = (3R)-hydroxyoctadecanoyl-[ACP] + NADP(+) [RHEA:41920]
  holo-[ACP] + acetyl-CoA = acetyl-[ACP] + CoA [RHEA:41788]
  (2E)-hexenoyl-[ACP] + NADPH + H(+) = hexanoyl-[ACP] + NADP(+) [RHEA:41832]
  (2E)-hexadecenoyl-[ACP] + NADPH + H(+) = hexadecanoyl-[ACP] + NADP(+) [RHEA:41912]
  hexadecanoyl-[ACP] + H2O = hexadecanoate + holo-[ACP] + H(+) [RHEA:41932]
  3-oxododecanoyl-[ACP] + NADPH + H(+) = (3R)-hydroxydodecanoyl-[ACP] + NADP(+) [RHEA:41872]
  (2E)-tetradecenoyl-[ACP] + NADPH + H(+) = tetradecanoyl-[ACP] + NADP(+) [RHEA:41896]
  (2E)-decenoyl-[ACP] + NADPH + H(+) = decanoyl-[ACP] + NADP(+) [RHEA:41864]
  (2E)-dodecenoyl-[ACP] + NADPH + H(+) = dodecanoyl-[ACP] + NADP(+) [RHEA:41880]
  acetyl-[ACP] + malonyl-[ACP] + H(+) = 3-oxobutanoyl-[ACP] + holo-[ACP] + CO2 [RHEA:41800]
  3-oxotetradecanoyl-[ACP] + NADPH + H(+) = (3R)-hydroxytetradecanoyl-[ACP] + NADP(+) [RHEA:41888]
  tetradecanoyl-[ACP] + H2O = tetradecanoate + holo-[ACP] + H(+) [RHEA:30123]
  (2E)-octenoyl-[ACP] + NADPH + H(+) = octanoyl-[ACP] + NADP(+) [RHEA:41848]
  (3R)-hydroxyoctadecanoyl-[ACP] = (2E)-octadecenoyl-[ACP] + H2O [RHEA:41924]
  (2E)-octadecenoyl-[ACP] + NADPH + H(+) = octadecanoyl-[ACP] + NADP(+) [RHEA:41928]
Member: very-long-chain (3R)-3-hydroxyacyl-CoA dehydratase (EC 4.2.1.134). Genes: CINCED_3A010148 (A0A5E4M6F4)
  a very-long-chain (3R)-3-hydroxyacyl-CoA = a very-long-chain (2E)-enoyl-CoA + H2O [RHEA:45812]
Other members. Genes: CINCED_3A023543 (A0A5E4M590), CINCED_3A015604 (A0A5E4MAF2), CINCED_3A006213 (A0A5E4MAF4), CINCED_3A009805 (A0A5E4MAT7), CINCED_3A014905 (A0A5E4MG16), CINCED_3A002975 (A0A5E4MPE4), CINCED_3A020887 (A0A5E4MTG5), CINCED_3A005065 (A0A5E4N531), CINCED_3A016084 (A0A5E4N7G0), CINCED_3A008629 (A0A5E4NBK8), CINCED_3A014642 (A0A5E4NR30), CINCED_3A018656 (A0A5E4NRX6)
